MapMan bin: External stimuli response > pathogen > defense mechanisms > pathogen polygalacturonase inhibitor (PGIP)
Species: Manihot esculenta
Database: MapMan bin assignment (MapMan store resource 540)
Identifier: 26.9.3.4
Parent bin: External stimuli response > pathogen > defense mechanisms

Genes assigned to this bin (2):
- LOC110622364 (polygalacturonase inhibitor)
- LOC110623427 (polygalacturonase inhibitor)
